MapMan bin: External stimuli response > carbon dioxide > sensing and signalling > signal transducer kinase (CBC)
Species: Cucumis sativus L.
Database: MapMan bin assignment (PLAZA 5.0)
Identifier: 26.2.1.4
Parent bin: External stimuli response > carbon dioxide > sensing and signalling

Genes assigned to this bin (2):
- CsaV3_3G042380
- CsaV3_1G001590
